One subsystem of EMBL GEMs Salisaeta longa DSM 21114, a genome-scale metabolic model of Salisaeta longa DSM 21114: 6 reactions and 4 genes.
The model file names no subsystems; reactions are grouped by the subsystem or pathway that their identifiers have in BiGG, VMH, KEGG or MetaCyc, so a group may be only a fragment of its pathway.

1. Lysine oxygenase, EC 1.13.12.2
   L-Lysine + O2 → CO2 + H+ + H2O + 5-Aminopentanamide  (cytosol)

2. APENTAMAH, EC 3.5.1.30
   H2O + 5-Aminopentanamide → 5-Aminopentanoate + Ammonia  (cytosol)

3. 5-aminopentanoate:2-oxoglutarate aminotransferase, EC 2.6.1.48
   2-Oxoglutarate + 5-Aminopentanoate ⇌ L-Glutamate + 5-Oxopentanoate  (cytosol)

4. Glutarate-semialdehyde:NAD+ oxidoreductase, EC 1.2.1.20
   H2O + NAD+ + 5-Oxopentanoate → 2 H+ + NADH + Glutarate  (cytosol)
   Genes: WP_022835493.1 or WP_022836055.1

5. Glutaryl-CoA synthetase, EC 6.2.1.6
   ATP + CoA + Glutarate → ADP + Phosphate + Glutaryl-CoA  (cytosol)
   Genes: WP_022834312.1

6. Glutaryl-CoA dehydrogenase (citosol), EC 1.3.99.7
   FAD + H+ + Glutaryl-CoA → Crotonoyl-CoA + CO2 + FADH2  (cytosol)
   Genes: WP_022835561.1

Genes: WP_022834312.1, WP_022835561.1, WP_022835493.1, WP_022836055.1

Subsystem: Lysine metabolism